Organism: Polaribacter MED152, genome GCF_000152945.2 (Bacteroidota); 5 of 5 orthologous groups of one pathway present.

- GcvP1, Glycine cleavage system protein P (pyridoxal-binding), N-terminal domain (COG0403; EC 1.4.4.2): MED152_RS12550 (WP_015482269.1, 961 aa)
- GcvP2, Glycine cleavage system protein P (pyridoxal-binding), C-terminal domain (COG1003; EC 1.4.4.2): MED152_RS12550 (WP_015482269.1, 961 aa)
- GcvT, Glycine cleavage system protein T (aminomethyltransferase) (COG0404; EC 2.1.2.10): MED152_RS01525 (WP_015480083.1, 361 aa)
- GcvH, Glycine cleavage system protein H (lipoate-binding) (COG0509): MED152_RS06680 (WP_015481098.1, 126 aa)
- Lpd, Dihydrolipoyl dehydrogenase (COG1249; EC 1.8.1.4): MED152_RS03855 (WP_015480549.1, 462 aa), MED152_RS07850 (WP_015481329.1, 452 aa), MED152_RS09895 (WP_015481739.1, 466 aa)

Pathway or system: Glycine cleavage.
